Galactose metabolism in Labedella phragmitis

Class: Carbohydrate metabolism. Proteins placed by automatic annotation (unreviewed entries).

Member: UDP-glucose--hexose-1-phosphate uridylyltransferase (EC 2.7.7.12). Genes: galT (ELQ90_08975, A0A444PSV5)
  alpha-D-galactose 1-phosphate + UDP-alpha-D-glucose = alpha-D-glucose 1-phosphate + UDP-alpha-D-galactose [RHEA:13989]
Member: UDP-glucose 4-epimerase (EC 5.1.3.2). Genes: galE (ELQ90_08985, A0A3S3Z8P3)
  UDP-alpha-D-glucose = UDP-alpha-D-galactose [RHEA:22168]
